Glutathione metabolism - Mariniplasma anaerobium
KEGG pathway manr00480
Organism: Mariniplasma anaerobium (Prokaryotes > Bacteria > Mycoplasmatota > Mariniplasma)
Derived from the reference map by orthology, which does not show that the pathway is active here.
Class: Metabolism > Metabolism of other amino acids

[Reactions]
  Glutathione => Glutathione disulfide. Hydrogen peroxide + 2 Glutathione <=> Glutathione disulfide + 2 H2O (R00274, EC 1.11.1.9). Catalysed by glutathione peroxidase: MPAN_012160.
  Glutathione => Cys-Gly + L-Glutamate. Glutathione + H2O <=> Cys-Gly + L-Glutamate (R00494, EC 3.4.19.13). Catalysed by gamma-glutamyltranspeptidase / glutathione hydrolase: ggt (MPAN_012050).
  Glutathione + L-Amino acid => (5-L-Glutamyl)-L-amino acid + Cys-Gly. Glutathione + L-Amino acid <=> Cys-Gly + (5-L-Glutamyl)-L-amino acid (R01262, EC 2.3.2.2). Catalysed by gamma-glutamyltranspeptidase / glutathione hydrolase: ggt.
  R-S-Glutathione => R-S-Cysteinylglycine + L-Glutamate. R-S-Glutathione + H2O <=> R-S-Cysteinylglycine + L-Glutamate (R03916, EC 2.3.2.2). Catalysed by gamma-glutamyltranspeptidase / glutathione hydrolase: ggt.
  NADP+ => NADPH. 6-Phospho-D-gluconate + NADP+ <=> D-Ribulose 5-phosphate + CO2 + NADPH + H+ (R01528, EC 1.1.1.44). Catalysed by 6-phosphogluconate dehydrogenase: MPAN_015310.
  NADP+ => NADPH. beta-D-Glucose 6-phosphate + NADP+ <=> D-Glucono-1,5-lactone 6-phosphate + NADPH + H+ (R02736, EC 1.1.1.363, 1.1.1.49). Catalysed by glucose-6-phosphate 1-dehydrogenase: zwf (MPAN_012030).
